L-methionine biosynthesis via de novo pathway in Suricata suricatta

Class: Amino-acid biosynthesis. Proteins placed by automatic annotation (unreviewed entries).

Sub-pathway: L-methionine from L-homocysteine (BhmT route)
Step 1 of 1: betaine--homocysteine S-methyltransferase (EC 2.1.1.5). Genes: BHMT2 (A0A673UUB9)
  L-homocysteine + glycine betaine = N,N-dimethylglycine + L-methionine [RHEA:22336]

Sub-pathway: L-methionine from L-homocysteine (MetH route)
Step 1 of 1: methionine synthase (EC 2.1.1.13). Genes: MTR (A0A673TCY1)
  (6S)-5-methyl-5,6,7,8-tetrahydrofolate + L-homocysteine = (6S)-5,6,7,8-tetrahydrofolate + L-methionine [RHEA:11172]

Not placed at a step:
Other members. Genes: BHMT2 (A0A673UU15)
